# Peptidoglycan biosynthesis - Flavobacterium galactosidilyticum
KEGG pathway fgc00550
Organism: Flavobacterium galactosidilyticum (Prokaryotes > Bacteria > Bacteroidota > Flavobacterium)
The steps and any description are KEGG's general ones. This genome's genes are matched to them by orthology.
Class: Metabolism > Glycan biosynthesis and metabolism

Peptidoglycan is a macromolecule made of long aminosugar strands cross-linked by short peptides. It forms the cell wall in bacteria surrounding the cytoplasmic membrane. The glycan strands are typically comprised of repeating N-acetylglucosamine (GlcNAc) and N-acetylmuramic acid (MurNAc) disaccharides. Each MurNAc is linked to a peptide of three to five amino acid residues. Disaccharide subunits are first assembled on the cytoplasmic side of the bacterial membrane on a polyisoprenoid anchor (lipid I and II). Polymerization of disaccharide subunits by transglycosylases and cross-linking of glycan strands by transpeptidases occur on the other side of the membrane. Bacterial cell wall biosynthesis inhibitors form a major class of antibiotics.

Reactions:
* UDP-N-acetyl-alpha-D-glucosamine => UDP-N-acetyl-3-(1-carboxyvinyl)-D-glucosamine. Phosphoenolpyruvate + UDP-N-acetyl-alpha-D-glucosamine <=> UDP-N-acetyl-3-(1-carboxyvinyl)-D-glucosamine + Orthophosphate (R00660, EC 2.5.1.7). Catalysed by UDP-N-acetylglucosamine 1-carboxyvinyltransferase: murA (LNP27_14495).
* UDP-N-acetyl-3-(1-carboxyvinyl)-D-glucosamine => UDP-N-acetylmuramate. UDP-N-acetylmuramate + NAD+ <=> UDP-N-acetyl-3-(1-carboxyvinyl)-D-glucosamine + NADH + H+ (R03191, EC 1.3.1.98). Catalysed by UDP-N-acetylmuramate dehydrogenase: murB (LNP27_14820).
* UDP-N-acetylmuramate => UDP-N-acetylmuramoyl-L-alanine. ATP + UDP-N-acetylmuramate + L-Alanine <=> ADP + Orthophosphate + UDP-N-acetylmuramoyl-L-alanine (R03193, EC 6.3.2.8). Catalysed by UDP-N-acetylmuramate--alanine ligase: murC (LNP27_06540).
* UDP-N-acetylmuramoyl-L-alanine => UDP-N-acetylmuramoyl-L-alanyl-D-glutamate. ATP + UDP-N-acetylmuramoyl-L-alanine + D-Glutamate <=> ADP + Orthophosphate + UDP-N-acetylmuramoyl-L-alanyl-D-glutamate (R02783, EC 6.3.2.9). Catalysed by UDP-N-acetylmuramoylalanine--D-glutamate ligase: murD (LNP27_06525).
* UDP-N-acetylmuramoyl-L-alanyl-gamma-D-glutamyl-L-lysine + D-Alanyl-D-alanine => UDPMurNAc(oyl-L-Ala-D-gamma-Glu-L-Lys-D-Ala-D-Ala). ATP + UDP-N-acetylmuramoyl-L-alanyl-gamma-D-glutamyl-L-lysine + D-Alanyl-D-alanine <=> ADP + Orthophosphate + UDPMurNAc(oyl-L-Ala-D-gamma-Glu-L-Lys-D-Ala-D-Ala) (R04573, EC 6.3.2.10). Catalysed by Alr-MurF fusion protein: LNP27_02990; UDP-N-acetylmuramoyl-tripeptide--D-alanyl-D-alanine ligase: LNP27_01705.
* UDPMurNAc(oyl-L-Ala-D-gamma-Glu-L-Lys-D-Ala-D-Ala) + di-trans,poly-cis-Undecaprenyl phosphate => MurAc(oyl-L-Ala-D-gamma-Glu-L-Lys-D-Ala-D-Ala)-diphospho-undecaprenol. UDPMurNAc(oyl-L-Ala-D-gamma-Glu-L-Lys-D-Ala-D-Ala) + di-trans,poly-cis-Undecaprenyl phosphate <=> UMP + MurAc(oyl-L-Ala-D-gamma-Glu-L-Lys-D-Ala-D-Ala)-diphospho-undecaprenol (R05629, EC 2.7.8.13). Catalysed by phospho-N-acetylmuramoyl-pentapeptide-transferase: mraY (LNP27_06520).
* MurAc(oyl-L-Ala-D-gamma-Glu-L-Lys-D-Ala-D-Ala)-diphospho-undecaprenol => Undecaprenyl-diphospho-N-acetylmuramoyl-(N-acetylglucosamine)-L-alanyl-gamma-D-glutamyl-L-lysyl-D-alanyl-D-alanine. MurAc(oyl-L-Ala-D-gamma-Glu-L-Lys-D-Ala-D-Ala)-diphospho-undecaprenol + UDP-N-acetyl-alpha-D-glucosamine <=> Undecaprenyl-diphospho-N-acetylmuramoyl-(N-acetylglucosamine)-L-alanyl-gamma-D-glutamyl-L-lysyl-D-alanyl-D-alanine + UDP (R05662, EC 2.4.1.227). Catalysed by UDP-N-acetylglucosamine--N-acetylmuramyl-(pentapeptide) pyrophosphoryl-undecaprenol N-acetylglucosamine transferase: murG (LNP27_06535).
* UDP-N-acetylmuramoyl-L-alanyl-D-glutamate => UDP-N-acetylmuramoyl-L-alanyl-gamma-D-glutamyl-meso-2,6-diaminopimelate. ATP + UDP-N-acetylmuramoyl-L-alanyl-D-glutamate + meso-2,6-Diaminoheptanedioate <=> ADP + Orthophosphate + UDP-N-acetylmuramoyl-L-alanyl-gamma-D-glutamyl-meso-2,6-diaminopimelate (R02788, EC 6.3.2.13). Catalysed by UDP-N-acetylmuramoyl-L-alanyl-D-glutamate--2,6-diaminopimelate ligase: LNP27_06515.
* UDP-N-acetylmuramoyl-L-alanyl-gamma-D-glutamyl-meso-2,6-diaminopimelate + D-Alanyl-D-alanine => UDP-N-acetylmuramoyl-L-alanyl-D-glutamyl-6-carboxy-L-lysyl-D-alanyl-D-alanine. ATP + UDP-N-acetylmuramoyl-L-alanyl-gamma-D-glutamyl-meso-2,6-diaminopimelate + D-Alanyl-D-alanine <=> ADP + Orthophosphate + UDP-N-acetylmuramoyl-L-alanyl-D-glutamyl-6-carboxy-L-lysyl-D-alanyl-D-alanine (R04617, EC 6.3.2.10). Catalysed by Alr-MurF fusion protein: LNP27_02990; UDP-N-acetylmuramoyl-tripeptide--D-alanyl-D-alanine ligase: LNP27_01705.
* UDP-N-acetylmuramoyl-L-alanyl-D-glutamyl-6-carboxy-L-lysyl-D-alanyl-D-alanine + di-trans,poly-cis-Undecaprenyl phosphate => Undecaprenyl-diphospho-N-acetylmuramoyl-L-alanyl-D-glutamyl-meso-2,6-diaminopimeloyl-D-alanyl-D-alanine. UDP-N-acetylmuramoyl-L-alanyl-D-glutamyl-6-carboxy-L-lysyl-D-alanyl-D-alanine + di-trans,poly-cis-Undecaprenyl phosphate <=> UMP + Undecaprenyl-diphospho-N-acetylmuramoyl-L-alanyl-D-glutamyl-meso-2,6-diaminopimeloyl-D-alanyl-D-alanine (R05630, EC 2.7.8.13). Catalysed by phospho-N-acetylmuramoyl-pentapeptide-transferase: mraY.
* Undecaprenyl-diphospho-N-acetylmuramoyl-L-alanyl-D-glutamyl-meso-2,6-diaminopimeloyl-D-alanyl-D-alanine => Undecaprenyl-diphospho-N-acetylmuramoyl-(N-acetylglucosamine)-L-alanyl-D-glutamyl-meso-2,6-diaminopimeloyl-D-alanyl-D-alanine. Undecaprenyl-diphospho-N-acetylmuramoyl-L-alanyl-D-glutamyl-meso-2,6-diaminopimeloyl-D-alanyl-D-alanine + UDP-N-acetyl-alpha-D-glucosamine <=> Undecaprenyl-diphospho-N-acetylmuramoyl-(N-acetylglucosamine)-L-alanyl-D-glutamyl-meso-2,6-diaminopimeloyl-D-alanyl-D-alanine + UDP (R05032, EC 2.4.1.227). Catalysed by UDP-N-acetylglucosamine--N-acetylmuramyl-(pentapeptide) pyrophosphoryl-undecaprenol N-acetylglucosamine transferase: murG.
* UDP-N-acetyl-3-(1-carboxyvinyl)-D-glucosamine => UDP-N-acetylmuramate. UDP-N-acetylmuramate + NADP+ <=> UDP-N-acetyl-3-(1-carboxyvinyl)-D-glucosamine + NADPH + H+ (R03192, EC 1.3.1.98). Catalysed by UDP-N-acetylmuramate dehydrogenase: murB.
* D-Alanine <=> D-Alanyl-D-alanine. ATP + 2 D-Alanine <=> ADP + Orthophosphate + D-Alanyl-D-alanine (R01150, EC 6.3.2.4). Catalysed by D-alanine-D-alanine ligase: LNP27_08005.
* trans,trans-Farnesyl diphosphate => di-trans,poly-cis-Undecaprenyl diphosphate. trans,trans-Farnesyl diphosphate + 8 Isopentenyl diphosphate <=> di-trans,poly-cis-Undecaprenyl diphosphate + 8 Diphosphate (R06447, EC 2.5.1.31). Catalysed by undecaprenyl diphosphate synthase: LNP27_06060.
* di-trans,poly-cis-Undecaprenyl diphosphate => di-trans,poly-cis-Undecaprenyl phosphate. di-trans,poly-cis-Undecaprenyl diphosphate + H2O <=> di-trans,poly-cis-Undecaprenyl phosphate + Orthophosphate (R05627, EC 3.6.1.27). Catalysed by undecaprenyl-diphosphatase: LNP27_05400; undecaprenyl-diphosphatase: LNP27_06425.

Other genes on the map:
* mtgA (LNP27_05245): (GenBank) monofunctional biosynthetic peptidoglycan transglycosylase [K03814; EC 2.4.99.28]
* LNP27_04260: transglycosylase domain-containing protein [K05366; EC 2.4.99.28, 3.4.16.4]
* LNP27_06530: FtsW/RodA/SpoVE family cell cycle protein [K03588; EC 2.4.99.28]
* rodA (LNP27_02235): (GenBank) rod shape-determining protein RodA [K05837; EC 2.4.99.28]
* mrdA (LNP27_02230): (GenBank) penicillin-binding protein 2 [K05515; EC 3.4.16.4]
* LNP27_06510: PASTA domain-containing protein [K03587; EC 3.4.16.4]
